Organism: Arboricoccus pini. Proteins placed by automatic annotation (unreviewed entries).

Sub-pathway: glutathione from L-cysteine and L-glutamate
Step 2 of 2: glutathione synthase (EC 6.3.2.3). Genes: gshB (SAMN07250955_101398, A0A212Q372)
  gamma-L-glutamyl-L-cysteine + glycine + ATP = glutathione + ADP + phosphate + H(+) [RHEA:13557]

Pathway: glutathione biosynthesis (sulfur metabolism) in Arboricoccus pini.
